Pathway: Virion - Ebolavirus, Lyssavirus and Morbillivirus - Eleginops maclovinus (Patagonian blennie)
KEGG pathway emac03265
Organism: Eleginops maclovinus (Patagonian blennie) (Eukaryotes > Animals > Fishes > other Teleostei)
The steps and any description are KEGG's general ones. This genome's genes are matched to them by orthology.
Class: Genetic Information Processing > Information processing in viruses

[Genes]
  nradd (134861485): tumor necrosis factor receptor superfamily member 16 [K02583]
  ngfrb (134870561): tumor necrosis factor receptor superfamily member 16 [K02583]
  ngfra (134878352): tumor necrosis factor receptor superfamily member 16 [K02583]
  134862266: membrane cofactor protein-like isoform X1 [K04007]
  chrna1 (134858600): nicotinic acetylcholine receptor alpha-1 [K04803]
  134867349: nicotinic acetylcholine receptor alpha-1 [K04803]
  134860627: neural cell adhesion molecule 2-like isoform X1 [K06491]
  ncam3 (134862222): neural cell adhesion molecule 1 [K06491]
  ncam1a (134872161): neural cell adhesion molecule 1a isoform X1 [K06491]
  ncam1b (134880487): neural cell adhesion molecule 1b isoform X1 [K06491]
  nectin4b (134866297): poliovirus receptor-related 4 [K06593]
  nectin4a (134876119): poliovirus receptor-related 4 [K06593]
  npc1 (134866176): Niemann-Pick C1 protein [K12385]
